Phytohormone action > brassinosteroid > biosynthesis > steroid 5-alpha-reductase (DET2)
Tripterygium wilfordii, MapMan bin assignment (PLAZA 5.0)

Identifier: 11.3.1.3
Parent bin: Phytohormone action > brassinosteroid > biosynthesis

Genes assigned to this bin (1):
- TWI53G2038
